Folate biosynthesis in Sulfidibacter corallicola M133

Genome GCF_017498545.1 (Acidobacteriota); 6 of 9 orthologous groups present.

- FolE, GTP cyclohydrolase I (COG0302; EC 3.5.4.16): J3U87_RS28195 (WP_237379128.1, 203 aa)
  GTP + H2O = 7,8-dihydroneopterin 3'-triphosphate + formate + H(+)
- NIF3, GTP cyclohydrolase II (COG0327; EC 3.5.4.16): J3U87_RS16580 (WP_237384168.1, 257 aa)
  GTP + H2O = 7,8-dihydroneopterin 3'-triphosphate + formate + H(+)
- FolK, 7,8-dihydro-6-hydroxymethylpterin-pyrophosphokinase (COG0801; EC 2.7.6.3): J3U87_RS21595 (WP_237377853.1, 184 aa)
  6-hydroxymethyl-7,8-dihydropterin + ATP = (7,8-dihydropterin-6-yl)methyl diphosphate + AMP + H(+)
- FolP, Dihydropteroate synthase (COG0294; EC 2.5.1.15): J3U87_RS00040 (WP_237380890.1, 292 aa)
  (7,8-dihydropterin-6-yl)methyl diphosphate + 4-aminobenzoate = 7,8-dihydropteroate + diphosphate
- FolC, Folylpolyglutamate synthase/Dihydrofolate synthase (COG0285; EC 6.3.2.12;EC 6.3.2.17): J3U87_RS05390 (WP_237382009.1, 442 aa), J3U87_RS14735 (WP_237383815.1, 371 aa)
  7,8-dihydropteroate + L-glutamate + ATP = 7,8-dihydrofolate + ADP + phosphate + H(+); (6S)-5,6,7,8-tetrahydrofolyl-(gamma-L-Glu)(n) + L-glutamate + ATP = (6S)-5,6,7,8-tetrahydrofolyl-(gamma-L-Glu)(n+1) + ADP + phosphate + H(+)
- FolA, Dihydrofolate reductase (COG0262; EC 1.5.1.3): J3U87_RS03675 (WP_237381677.1, 194 aa)
  (6S)-5,6,7,8-tetrahydrofolate + NADP(+) = 7,8-dihydrofolate + NADPH + H(+)
Not found in this genome: FolE2 (COG1469), PhoA (COG1785), FolB (COG1539)
